KBase model GCF_000147335.1: Alternate Carbon Metabolism
Organism: Gloeothece verrucosa PCC 7822
5 reactions and 7 genes.
The model file names no subsystems; reactions are grouped by the subsystem or pathway that their identifiers have in BiGG, VMH, KEGG or MetaCyc, so a group may be only a fragment of its pathway.

1. Lactose galactohydrolase, EC 3.2.1.108, 3.2.1.23
   H2O + LACT <=> D-Glucose + Galactose  (cytosol)
   Genes: CYAN7822_RS29340 and CYAN7822_RS27260

2. Amylomaltase (maltohexaose), EC 2.4.1.25
   Maltose + Maltohexaose <=> D-Glucose + Maltoheptaose  (cytosol)
   Genes: CYAN7822_RS05745 and CYAN7822_RS25110

3. Glycolate oxidase
   Glycolate + Ubiquinone-8 <=> Glyoxalate + Ubiquinol-8  (cytosol)
   Genes: CYAN7822_RS07025 and CYAN7822_RS07020 and CYAN7822_RS12095

4. Glycolate oxidase
   Glycolate + Menaquinone 8 => Glyoxalate + Menaquinol 8  (cytosol)
   Genes: CYAN7822_RS07025 and CYAN7822_RS07020 and CYAN7822_RS12095

5. Glycolate oxidase
   Glycolate + 2-Demethylmenaquinone 8 => Glyoxalate + 2-Demethylmenaquinol 8  (cytosol)
   Genes: CYAN7822_RS07025 and CYAN7822_RS07020 and CYAN7822_RS12095

Genes: CYAN7822_RS29340, CYAN7822_RS27260, CYAN7822_RS07025, CYAN7822_RS07020, CYAN7822_RS12095, CYAN7822_RS05745, CYAN7822_RS25110